Arginine and proline metabolism in Bacillus subtilis subsp subtilis 516 BAMY 102 633920 16710904
Subsystem of AGORA2 Bacillus subtilis subsp subtilis 516 BAMY 102 633920 16710904, a genome-scale metabolic model of Bacillus subtilis subsp subtilis 516 BAMY 102 633920 16710904, version 2.01. It holds 31 reactions and 30 genes.

1. 5-deoxyadenosine nuclosidase (5DOAN)
   5-Deoxyadenosine + H2O => 5-deoxyribose + Adenine  (cytosol)

2. acetylornithine transaminase (ACOTA), EC 2.6.1.11
   N(2)-acetyl-L-ornithine + 2-Oxoglutarate <=> 2-acetamido-5-oxopentanoate + L-glutamate  (cytosol)
   Genes: ADB62_RS10260

3. glutamate 5-kinase (GLU5K), EC 2.7.2.11
   ATP + L-glutamate => ADP + L-Glutamate 5-phosphate  (cytosol)
   Genes: ADB62_RS01170 or ADB62_RS16195

4. Glutamate-5-semialdehyde dehydrogenase, reversible (G5SDr), EC 1.2.1.41
   L-Glutamate 5-phosphate + H+ + NADPH <=> L-Glutamate 5-semialdehyde + NADP+ + phosphate  (cytosol)
   Genes: ADB62_RS01175

5. ornithine transacetylase (ORNTAC), EC 2.3.1.35
   N(2)-acetyl-L-ornithine + L-glutamate <=> N-acetyl-L-glutamate(2-) + Ornithine  (cytosol)
   Genes: ADB62_RS10250

6. acetylglutamate kinase (ACGK), EC 2.7.2.8
   N-acetyl-L-glutamate(2-) + ATP => N-acetyl-L-gamma-glutamyl phosphate(3-) + ADP  (cytosol)
   Genes: ADB62_RS10255

7. ornithine transaminase (ORNTA), EC 2.6.1.13
   2-Oxoglutarate + Ornithine => L-Glutamate 5-semialdehyde + L-glutamate  (cytosol)
   Genes: ADB62_RS06755

8. Adenosylmethionine Decarboxylase (ADMDC), EC 4.1.1.50
   S-Adenosyl-L-methionine + H+ => S-Adenosylmethioninamine + CO2  (cytosol)
   Genes: ADB62_RS14745

9. allophanate hydrolase (ALPHNH), EC 3.5.1.54
   Allophanate + H2O + 3 H+ => 2 CO2 + 2 Ammonium  (cytosol)
   Genes: (ADB62_RS19390 or ADB62_RS19385) and (ADB62_RS19390 or ADB62_RS19385)

10. amidase (AMID), EC 3.5.1.4
   4-Guanidinobutanamide + H2O => 4-Guanidinobutanoate + Ammonium  (cytosol)
   Genes: ADB62_RS01390

11. amidase (AMID2), EC 3.5.1.4
   H2O + 2-Phenylacetamide => Ammonium + phenylacetate  (cytosol)
   Genes: ADB62_RS01390

12. amidase (AMID4), EC 3.5.1.4
   Acetamide + H2O => Acetate + Ammonium  (cytosol)
   Genes: ADB62_RS01390

13. amidase (AMID5), EC 3.5.1.4
   Acrylamide + H2O => acrylate + Ammonium  (cytosol)
   Genes: ADB62_RS01390

14. arginine decarboxylase (ARGDC), EC 4.1.1.19
   L-arginine + H+ => agmatinium(2+) + CO2  (cytosol)
   Genes: ADB62_RS01930

15. agmatinase (AGMT), EC 3.5.3.11
   agmatinium(2+) + H2O => Putrescine + Urea  (cytosol)
   Genes: ADB62_RS13050

16. Putrescine Transaminase (PTRCTA), EC 2.6.1.29
   2-Oxoglutarate + Putrescine => 4-Aminobutanal + L-glutamate  (cytosol)

17. urease (UREA), EC 3.5.1.5
   H2O + 2 H+ + Urea => CO2 + 2 Ammonium  (cytosol)
   Genes: ADB62_RS13485 and ADB62_RS13490 and ADB62_RS13495

18. L-Erythro-4-Hydroxyglutamate:2-Oxoglutarate Aminotransferase (EHGLAT), EC 2.6.1.1
   2-Oxoglutarate + erythro-4-hydroxy-L-glutamate(1-) => 4-hydroxy-2-oxoglutarate(2-) + L-glutamate  (cytosol)
   Genes: ADB62_RS18645 or ADB62_RS06325

19. 2-dehydro-3-deoxy-phosphogluconate aldolase (DDPGA), EC 4.1.2.14
   4-hydroxy-2-oxoglutarate(2-) <=> glyoxylate + Pyruvate  (cytosol)
   Genes: ADB62_RS18775 and ADB62_RS18775

20. methylthioadenosine nucleosidase (MTAN), EC 3.2.2.16
   5-Methylthioadenosine + H2O => 5-Methylthio-D-ribose + Adenine  (cytosol)
   Genes: ADB62_RS15625 and ADB62_RS15625

21. 5-methylthioribose kinase (MTRK), EC 2.7.1.100
   5-Methylthio-D-ribose + ATP => 5-Methylthio-5-deoxy-D-ribose 1-phosphate + ADP + H+  (cytosol)
   Genes: ADB62_RS01385

22. 5-Methylthioribose-1-Phosphate Isomerase (MTRI), EC 5.3.1.23
   5-Methylthio-5-deoxy-D-ribose 1-phosphate <=> 5-Methylthio-5-deoxy-D-ribulose 1-phosphate  (cytosol)
   Genes: ADB62_RS01380

23. 5-Methylthio-5-Deoxy-D-Ribulose 1-Phosphate Dehydratase (MDRPD), EC 4.2.1.109
   5-Methylthio-5-deoxy-D-ribulose 1-phosphate => 2,3-diketo-5-methylthio-1-phosphopentane + H2O  (cytosol)
   Genes: ADB62_RS01410

24. Nitric Oxide Synthase (Intermediate Forming) (NOS1), EC 1.14.13.39
   L-arginine + H+ + NADPH + O2 => H2O + NADP+ + N-(omega)-Hydroxyarginine  (cytosol)
   Genes: ADB62_RS08900

25. N-(omega)-Hydroxyarginine,NADPH:oxygen oxidoreductase (nitric-oxide-forming) (NWHARGOX), EC 1.14.13.165
   NADPH + 2 N-(omega)-Hydroxyarginine + 2 O2 => 2 L-citrulline + 2 H2O + H+ + NADP+ + 2 Nitric oxide  (cytosol)
   Genes: ADB62_RS08900

26. L-ProlineNADP+ 5-oxidoreductase (P5CRyr), EC 1.5.1.2
   NADP+ + L-proline <=> 1-Pyrroline-5-carboxylate + 2 H+ + NADPH  (cytosol)
   Genes: ADB62_RS01065 or (ADB62_RS17945 or ADB62_RS16200) or ADB62_RS17035

27. L-ProlineNAD+ 5-Oxidoreductase (PRO1x), EC 1.5.1.2, 1.5.99.8
   NAD+ + L-proline => 1-Pyrroline-5-carboxylate + 2 H+ + NADH  (cytosol)
   Genes: ADB62_RS01065 or (ADB62_RS17945 or ADB62_RS16200)

28. Proline Dehydrogenase (PROD2), EC 1.5.-.-, 1.5.99.8
   FAD + L-proline => 1-Pyrroline-5-carboxylate + FADH2 + H+  (cytosol)
   Genes: ADB62_RS00470 or ADB62_RS04045

29. L-hydroxyproline oxidase (NAD), reversible (HPROxr), EC 1.5.1.2, 1.5.1.12
   L-1-Pyrroline-3-hydroxy-5-carboxylate + 2 H+ + NADH <=> trans-4-hydroxy-L-proline + NAD+  (cytosol)
   Genes: ADB62_RS01065

30. L-hydroxyproline oxidase (NADP), reversible (HPROyr), EC 1.5.1.2, 1.5.1.12
   L-1-Pyrroline-3-hydroxy-5-carboxylate + 2 H+ + NADPH <=> trans-4-hydroxy-L-proline + NADP+  (cytosol)
   Genes: ADB62_RS01065

31. Proline dehydrogenase (trans-4-Hydroxy-L-proline), irreversible (PROD3i)
   trans-4-hydroxy-L-proline + FAD => L-1-Pyrroline-3-hydroxy-5-carboxylate + FADH2 + H+  (cytosol)
   Genes: ADB62_RS00470 or ADB62_RS04045